L-valine biosynthesis in Bradyrhizobium shewense

Class: Amino-acid biosynthesis. Proteins placed by automatic annotation (unreviewed entries).

Sub-pathway: L-valine from pyruvate
Step 1 of 4: acetolactate synthase (EC 2.2.1.6). Genes: GA0061098_101283 (A0A1C3X4V7), GA0061098_101285 (A0A1C3X4X6)
  2 pyruvate + H(+) = (2S)-2-acetolactate + CO2 [RHEA:25249]
Step 2 of 4: ketol-acid reductoisomerase (NADP(+)) (EC 1.1.1.86); ketol-acid reductoisomerase [NAD(P)(+)] (EC 1.1.1.383). Genes: ilvC (GA0061098_101279, A0A1C3X5F8)
  (2R)-2,3-dihydroxy-3-methylbutanoate + NADP(+) = (2S)-2-acetolactate + NADPH + H(+) [RHEA:22068]
  (2R,3R)-2,3-dihydroxy-3-methylpentanoate + NADP(+) = (S)-2-ethyl-2-hydroxy-3-oxobutanoate + NADPH + H(+) [RHEA:13493]
Step 3 of 4: dihydroxy-acid dehydratase (EC 4.2.1.9). Genes: ilvD (GA0061098_1009258, A0A1C3WTD3)
  (2R)-2,3-dihydroxy-3-methylbutanoate = 3-methyl-2-oxobutanoate + H2O [RHEA:24809]
  (2R,3R)-2,3-dihydroxy-3-methylpentanoate = (S)-3-methyl-2-oxopentanoate + H2O [RHEA:27694]
Step 3 of 4: dihydroxy-acid dehydratase (EC 4.2.1.9). Genes: ilvD (GA0061098_10151, A0A1C3XF47), ilvD (GA0061098_1015193, A0A1C3XGW1)
  (2R,3R)-2,3-dihydroxy-3-methylpentanoate = (S)-3-methyl-2-oxopentanoate + H2O [RHEA:27694]
  (2R)-2,3-dihydroxy-3-methylbutanoate = 3-methyl-2-oxobutanoate + H2O [RHEA:24809]
Step 4 of 4: branched-chain-amino-acid transaminase (EC 2.6.1.42). Genes: GA0061098_1008249 (A0A1C3WMR3), ilvE (GA0061098_10495, A0A1C3XTS7)
  L-valine + 2-oxoglutarate = 3-methyl-2-oxobutanoate + L-glutamate [RHEA:24813]
  L-leucine + 2-oxoglutarate = 4-methyl-2-oxopentanoate + L-glutamate [RHEA:18321]
  L-isoleucine + 2-oxoglutarate = (S)-3-methyl-2-oxopentanoate + L-glutamate [RHEA:24801]
